Organism: Lupinus albus
Source: MapMan bin assignment (PLAZA 5.0)

Genes assigned to this bin (1):
- Lalb_Chr07g0185871

MapMan bin: Amino acid metabolism > biosynthesis > pyruvate family > pyruvate-derived amino acids > acetolactate synthase complex > regulatory subunit
Identifier: 4.1.3.2.1.2
Parent bin: Amino acid metabolism > biosynthesis > pyruvate family > pyruvate-derived amino acids > acetolactate synthase complex
